Pathway: Glycerolipid metabolism - Amycolatopsis mongoliensis
KEGG pathway amog00561
Organism: Amycolatopsis mongoliensis (Prokaryotes > Bacteria > Actinomycetota > Amycolatopsis)
Derived from the reference map by orthology, which does not show that the pathway is active here.
Class: Metabolism > Lipid metabolism

[Reactions]
- 1-Acyl-sn-glycerol 3-phosphate => Phosphatidate. Phosphatidate + CoA <=> 1-Acyl-sn-glycerol 3-phosphate + Acyl-CoA (R02241, EC 2.3.1.51). Catalysed by 1-acyl-sn-glycerol-3-phosphate acyltransferase: QRX60_06050, QRX60_26010, QRX60_46810.
- 1,2-Diacyl-sn-glycerol => Triacylglycerol. Triacylglycerol + CoA <=> 1,2-Diacyl-sn-glycerol + Acyl-CoA (R02251, EC 2.3.1.20). Catalysed by wax synthase / diacylglycerol O-acyltransferase: QRX60_15545, QRX60_19530, QRX60_20250, QRX60_25275, QRX60_26260, QRX60_31185, QRX60_41115, QRX60_41120.
- UDP-glucose => UDP-6-sulfoquinovose. UDP-glucose + Sulfite <=> UDP-6-sulfoquinovose + H2O (R05775, EC 3.13.1.1). Catalysed by UDP-sulfoquinovose synthase: QRX60_38915.
- sn-Glycerol 3-phosphate => Glycerol. sn-Glycerol 3-phosphate + H2O <=> Glycerol + Orthophosphate (R00841, EC 3.1.3.21). Catalysed by glycerol-1-phosphatase: QRX60_46980.
- Glycerol => sn-Glycerol 3-phosphate. ATP + Glycerol <=> ADP + sn-Glycerol 3-phosphate (R00847, EC 2.7.1.30). Catalysed by glycerol kinase: glpK (QRX60_06660), glpK (QRX60_36235), glpK (QRX60_36250).
- 1,2-Diacyl-sn-glycerol => Phosphatidate. ATP + 1,2-Diacyl-sn-glycerol <=> ADP + Phosphatidate (R02240, EC 2.7.1.107). Catalysed by diacylglycerol kinase (ATP): QRX60_38415.
- Digalactosyl-diacylglycerol => 1,2-Diacyl-3-beta-D-galactosyl-sn-glycerol. Digalactosyl-diacylglycerol + H2O <=> 1,2-Diacyl-3-beta-D-galactosyl-sn-glycerol + D-Galactose (R04470, EC 3.2.1.22). Catalysed by alpha-galactosidase: QRX60_31695; alpha-galactosidase: QRX60_01075, QRX60_01450, QRX60_01950, QRX60_13115, QRX60_39270, QRX60_39465.
- Glycerone => Glycerone phosphate. Phosphoenolpyruvate + Glycerone <=> Pyruvate + Glycerone phosphate (R01012, EC 2.7.1.121). Catalysed by phosphoenolpyruvate---glycerone phosphotransferase subunit DhaK: dhaK (QRX60_20735); phosphoenolpyruvate---glycerone phosphotransferase subunit DhaL: dhaL (QRX60_20740); phosphoenolpyruvate---glycerone phosphotransferase subunit DhaM: dhaM (QRX60_20745).
- D-Glyceraldehyde <=> D-Glycerate. D-Glyceraldehyde + NAD+ + H2O <=> D-Glycerate + NADH + H+ (R01752, EC 1.2.1.3). Catalysed by aldehyde dehydrogenase (NAD+): QRX60_06880, QRX60_23400, QRX60_45415, QRX60_45500.
- D-Glycerate => 2-Phospho-D-glycerate. D-Glycerate + ATP <=> 2-Phospho-D-glycerate + ADP (R08572, EC 2.7.1.165). Catalysed by glycerate 2-kinase: QRX60_01465, QRX60_37310.
- Glycerol <=> D-Glyceraldehyde. Glycerol + NADP+ <=> D-Glyceraldehyde + NADPH + H+ (R01041, EC 1.1.1.2). Catalysed by alcohol dehydrogenase (NADP+): QRX60_09035, QRX60_51130.
